Polypeptide chain elongation in Centipeda timonae

Class: Protein biosynthesis. Proteins placed by automatic annotation (unreviewed entries).

Other members. Genes: efp (H1B31_07495, A0A7G7VHY8)
